A KEGG organism pathway
Organism: Limnohabitans sp. 63ED37-2 (Prokaryotes > Bacteria > Betaproteobacteria > Limnohabitans)
Projected from a reference pathway through KEGG orthologs, so not all of it need apply to this organism.

Reactions
  dTDP-glucose => dTDP-4-oxo-6-deoxy-D-glucose. dTDP-glucose <=> dTDP-4-oxo-6-deoxy-D-glucose + H2O (R06513, EC 4.2.1.46). Catalysed by dTDP-glucose 4,6-dehydratase: rfbB_1 (L63ED372_00101), rfbB_2 (L63ED372_00133).
  (S)-4-Hydroxymandelate => 4-Hydroxyphenylglyoxylate. (S)-4-Hydroxymandelate + Oxygen <=> 4-Hydroxyphenylglyoxylate + Hydrogen peroxide (R06633, EC 1.1.3.46). Catalysed by 4-hydroxymandelate oxidase: lldD_1 (L63ED372_01067).

The pathway described above: Biosynthesis of vancomycin group antibiotics - Limnohabitans sp. 63ED37-2
KEGG pathway lih01055
Class: Metabolism > Metabolism of terpenoids and polyketides
